One subsystem of EMBL GEMs Duodenibacillus massiliensis Marseille P2968, a genome-scale metabolic model of Duodenibacillus massiliensis Marseille P2968: 144 reactions and 12 genes.
The model file names no subsystems; reactions are grouped by the subsystem or pathway that their identifiers have in BiGG, VMH, KEGG or MetaCyc, so a group may be only a fragment of its pathway.

reaction | equation | compartment | EC | gene rule | PMID
Acyl-(acyl carrier protein):phosphate acyltransferase (C12:0) | Dodecanoyl-ACP (n-C12:0ACP) + H+ + Phosphate → Acyl carrier protein + Dodecanoly-phosphate (n-C12:0) | cytosol | - | - | -
Acyl-phosphate:glycerol-3-phosphate acyltransferase (C12:0) | Dodecanoly-phosphate (n-C12:0) + Glycerol 3-phosphate → 1-dodecanoyl-sn-glycerol 3-phosphate + H+ + Phosphate | cytosol | - | - | -
1-tetradecanoyl-sn-glycerol 3-phosphate O-acyltransferase (n-C12:0) | 1-dodecanoyl-sn-glycerol 3-phosphate + Dodecanoyl-ACP (n-C12:0ACP) → Acyl carrier protein + 1,2-didodecanoyl-sn-glycerol 3-phosphate | cytosol | 2.3.1.51 | WP_074009785.1 or WP_084765588.1 | -
CDP-diacylglycerol synthetase (n-C12:0) | CTP + H+ + 1,2-didodecanoyl-sn-glycerol 3-phosphate → CDP-1,2-didodecanoylglycerol + Diphosphate | cytosol | 2.7.7.41 | NXF97_RS01625 or WP_074009246.1 | -
Phosphatidylglycerol synthase (n-C12:0) | CDP-1,2-didodecanoylglycerol + Glycerol 3-phosphate → CMP + H+ + Phosphatidylglycerophosphate (didodecanoyl, n-C12:0) | cytosol | 2.7.8.5 | WP_074009888.1 | -
Phosphatidylglycerol phosphate phosphatase (n-C14:0) | H2O + Phosphatidylglycerophosphate (didodecanoyl, n-C12:0) → Phosphatidylglycerol (didodecanoyl, n-C12:0) + Phosphate | cytosol | 3.1.3.27 | WP_074010108.1 | -
Phosphatidylserine syntase (n-C12:0) | CDP-1,2-didodecanoylglycerol + L-Serine → CMP + H+ + Phosphatidylserine (didodecanoyl, n-C12:0) | cytosol | 2.7.8.8 | WP_074008968.1 | -
Phosphatidylserine decarboxylase (n-C12:0) | H+ + Phosphatidylserine (didodecanoyl, n-C12:0) → CO2 + Phosphatidylethanolamine (didodecanoyl, n-C12:0) | cytosol | 4.1.1.65 | NXF97_RS10205 | -
Diacylglycerol kinase (n-C12:0) | 1,2-Diacyl-sn-glycerol (didodecanoyl, n-C12:0) + ATP → ADP + H+ + 1,2-didodecanoyl-sn-glycerol 3-phosphate | cytosol | - | WP_074009772.1 | -
Diacylglycerol kinase (n-C16:0) | 1,2-Diacyl-sn-glycerol (dihexadecanoyl, n-C16:0) + ATP → ADP + H+ + 1,2-dihexadecanoyl-sn-glycerol 3-phosphate | cytosol | 2.7.1.107 | WP_074009772.1 | -
CDP-diacylglycerol synthetase (n-C16:0) | CTP + H+ + 1,2-dihexadecanoyl-sn-glycerol 3-phosphate → CDP-1,2-dihexadecanoylglycerol + Diphosphate | cytosol | 2.7.7.41 | NXF97_RS01625 or WP_074009246.1 | -
CDPPT160 | CDP-1,2-dihexadecanoylglycerol + Myo-Inositol → CMP + H+ + Phosphatidyl 1D myo inositol | cytosol | - | - | -
Phosphatidylglycerol synthase (n-C16:0) | CDP-1,2-dihexadecanoylglycerol + Glycerol 3-phosphate → CMP + H+ + Phosphatidylglycerophosphate (dihexadecanoyl, n-C16:0) | cytosol | 2.7.8.5 | WP_074009888.1 | -
Phosphatidylglycerol phosphate phosphatase (n-C16:0) | H2O + Phosphatidylglycerophosphate (dihexadecanoyl, n-C16:0) → Phosphatidylglycerol (dihexadecanoyl, n-C16:0) + Phosphate | cytosol | 3.1.3.27 | WP_074010108.1 | -
Phosphatidylserine syntase (n-C16:0) | CDP-1,2-dihexadecanoylglycerol + L-Serine → CMP + H+ + Phosphatidylserine (dihexadecanoyl, n-C16:0) | cytosol | 2.7.8.8 | WP_074008968.1 | -
Phosphatidylserine decarboxylase (n-C16:0) | H+ + Phosphatidylserine (dihexadecanoyl, n-C16:0) → CO2 + Phosphatidylethanolamine (dihexadecanoyl, n-C16:0) | cytosol | 4.1.1.65 | NXF97_RS10205 | -
Diacylglycerol kinase (n-C16:1) | 1,2-Diacyl-sn-glycerol (dihexadec-9-enoyl, n-C16:1) + ATP → ADP + H+ + 1,2-dihexadec-9-enoyl-sn-glycerol 3-phosphate | cytosol | - | WP_074009772.1 | -
CDP-diacylglycerol synthetase (n-C16:1) | CTP + H+ + 1,2-dihexadec-9-enoyl-sn-glycerol 3-phosphate → CDP-1,2-dihexadec-9-enoylglycerol + Diphosphate | cytosol | 2.7.7.41 | NXF97_RS01625 or WP_074009246.1 | -
Phosphatidylglycerol synthase (n-C16:1) | CDP-1,2-dihexadec-9-enoylglycerol + Glycerol 3-phosphate → CMP + H+ + Phosphatidylglycerophosphate (dihexadec-9-enoyl, n-C16:1) | cytosol | 2.7.8.5 | WP_074009888.1 | -
Phosphatidylglycerol phosphate phosphatase (n-C16:1) | H2O + Phosphatidylglycerophosphate (dihexadec-9-enoyl, n-C16:1) → Phosphatidylglycerol (dihexadec-9-enoyl, n-C16:1) + Phosphate | cytosol | 3.1.3.27 | WP_074010108.1 | -
Phosphatidylserine syntase (n-C16:1) | CDP-1,2-dihexadec-9-enoylglycerol + L-Serine → CMP + H+ + Phosphatidylserine (dihexadec-9-enoyl, n-C16:1) | cytosol | 2.7.8.8 | WP_074008968.1 | -
Phosphatidylserine decarboxylase (n-C16:1) | H+ + Phosphatidylserine (dihexadec-9-enoyl, n-C16:1) → CO2 + Phosphatidylethanolamine (dihexadec-9enoyl, n-C16:1) | cytosol | 4.1.1.65 | NXF97_RS10205 | -
Lysophospholipase L2 (2-acylglycerophosphotidate, n-C12:0) | 2-dodecanoyl-sn-glycerol 3-phosphate + H2O → Dodecanoate (n-C12:0) + Glycerol 3-phosphate + 2 H+ | cytosol | 3.1.1.5 | - | -
2-acyl-glycerophospho-ethanolamine acyltransferase (n-C12:0) | 2-Acyl-sn-glycero-3-phosphoethanolamine (n-C12:0) + ATP + Dodecanoate (n-C12:0) → AMP + Phosphatidylethanolamine (didodecanoyl, n-C12:0) + Diphosphate | cytosol | - | WP_084765749.1 | -
2-acyl-glycerophospho-glycerol acyltransferase (n-C12:0) | 2-Acyl-sn-glycero-3-phosphoglycerol (n-C12:0) + ATP + Dodecanoate (n-C12:0) → AMP + Phosphatidylglycerol (didodecanoyl, n-C12:0) + Diphosphate | cytosol | - | WP_084765749.1 | -
Glycerol-3-phosphate acyltransferase (C14:0) | Glycerol 3-phosphate + Myristoyl-ACP (n-C14:0ACP) → 1-tetradecanoyl-sn-glycerol 3-phosphate + Acyl carrier protein | cytosol | 2.3.1.15 | - | -
1-tetradecanoyl-sn-glycerol 3-phosphate O-acyltransferase (n-C14:0) | 1-tetradecanoyl-sn-glycerol 3-phosphate + Myristoyl-ACP (n-C14:0ACP) → Acyl carrier protein + 1,2-ditetradecanoyl-sn-glycerol 3-phosphate | cytosol | 2.3.1.51 | WP_074009785.1 or WP_084765588.1 | -
CDP-diacylglycerol synthetase (n-C14:0) | CTP + H+ + 1,2-ditetradecanoyl-sn-glycerol 3-phosphate → CDP-1,2-ditetradecanoylglycerol + Diphosphate | cytosol | 2.7.7.41 | NXF97_RS01625 or WP_074009246.1 | -
Phosphatidylglycerol synthase (n-C14:0) | CDP-1,2-ditetradecanoylglycerol + Glycerol 3-phosphate → CMP + H+ + Phosphatidylglycerophosphate (ditetradecanoyl, n-C14:0) | cytosol | - | WP_074009888.1 | -
Phosphatidylglycerol phosphate phosphatase (n-C14:0) | H2O + Phosphatidylglycerophosphate (ditetradecanoyl, n-C14:0) → Phosphatidylglycerol (ditetradecanoyl, n-C14:0) + Phosphate | cytosol | - | WP_074010108.1 | -
Phosphatidylserine syntase (n-C14:0) | CDP-1,2-ditetradecanoylglycerol + L-Serine → CMP + H+ + Phosphatidylserine (ditetradecanoyl, n-C14:0) | cytosol | - | WP_074008968.1 | -
Phosphatidylserine decarboxylase (n-C14:0) | H+ + Phosphatidylserine (ditetradecanoyl, n-C14:0) → CO2 + Phosphatidylethanolamine (ditetradecanoyl, n-C14:0) | cytosol | - | NXF97_RS10205 | -
Phosphatidate phosphatase (n-C14:0) | H2O + 1,2-ditetradecanoyl-sn-glycerol 3-phosphate → 1,2-Diacyl-sn-glycerol (ditetradecanoyl, n-C14:0) + Phosphate | cytosol | - | - | -
Diacylglycerol kinase (n-C14:0) | 1,2-Diacyl-sn-glycerol (ditetradecanoyl, n-C14:0) + ATP → ADP + H+ + 1,2-ditetradecanoyl-sn-glycerol 3-phosphate | cytosol | - | WP_074009772.1 | -
Glycerol-3-phosphate acyltransferase (C14:1) | Glycerol 3-phosphate + Cis-tetradec-7-enoyl-[acyl-carrier protein] (n-C14:1) → 1-tetradec-7-enoyl-sn-glycerol 3-phosphate + Acyl carrier protein | cytosol | 2.3.1.15 | - | -
1-tetradec-7-enoyl-sn-glycerol 3-phosphate O-acyltransferase (n-C14:1) | 1-tetradec-7-enoyl-sn-glycerol 3-phosphate + Cis-tetradec-7-enoyl-[acyl-carrier protein] (n-C14:1) → Acyl carrier protein + 1,2-ditetradec-7-enoyl-sn-glycerol 3-phosphate | cytosol | 2.3.1.51 | WP_074009785.1 or WP_084765588.1 | -
CDP-diacylglycerol synthetase (n-C14:1) | CTP + H+ + 1,2-ditetradec-7-enoyl-sn-glycerol 3-phosphate → CDP-1,2-ditetradec-7-enoylglycerol + Diphosphate | cytosol | 2.7.7.41 | NXF97_RS01625 or WP_074009246.1 | -
Phosphatidylglycerol synthase (n-C14:1) | CDP-1,2-ditetradec-7-enoylglycerol + Glycerol 3-phosphate → CMP + H+ + Phosphatidylglycerophosphate (ditetradec-7-enoyl, n-C14:1) | cytosol | - | WP_074009888.1 | -
Phosphatidylglycerol phosphate phosphatase (n-C14:1) | H2O + Phosphatidylglycerophosphate (ditetradec-7-enoyl, n-C14:1) → Phosphatidylglycerol (ditetradec-7-enoyl, n-C14:1) + Phosphate | cytosol | - | WP_074010108.1 | -
Phosphatidylserine syntase (n-C14:1) | CDP-1,2-ditetradec-7-enoylglycerol + L-Serine → CMP + H+ + Phosphatidylserine (ditetradec-7-enoyl, n-C14:1) | cytosol | - | WP_074008968.1 | -
Phosphatidylserine decarboxylase (n-C14:1) | H+ + Phosphatidylserine (ditetradec-7-enoyl, n-C14:1) → CO2 + Phosphatidylethanolamine (ditetradec-7-enoyl, n-C14:1) | cytosol | - | NXF97_RS10205 | -
Phosphatidate phosphatase (n-C14:1) | H2O + 1,2-ditetradec-7-enoyl-sn-glycerol 3-phosphate → 1,2-Diacyl-sn-glycerol (ditetradec-7-enoyl, n-C14:1) + Phosphate | cytosol | - | - | -
Diacylglycerol kinase (n-C14:1) | 1,2-Diacyl-sn-glycerol (ditetradec-7-enoyl, n-C14:1) + ATP → ADP + H+ + 1,2-ditetradec-7-enoyl-sn-glycerol 3-phosphate | cytosol | - | WP_074009772.1 | -
Glycerol-3-phosphate acyltransferase (C16:0) | Glycerol 3-phosphate + Palmitoyl-ACP (n-C16:0ACP) → 1-hexadecanoyl-sn-glycerol 3-phosphate + Acyl carrier protein | cytosol | 2.3.1.15 | - | -
1-hexadecanoyl-sn-glycerol 3-phosphate O-acyltransferase (n-C16:0) | 1-hexadecanoyl-sn-glycerol 3-phosphate + Palmitoyl-ACP (n-C16:0ACP) → Acyl carrier protein + 1,2-dihexadecanoyl-sn-glycerol 3-phosphate | cytosol | 2.3.1.51 | WP_074009785.1 or WP_084765588.1 | -
Glycerol-3-phosphate acyltransferase (C16:1) | Glycerol 3-phosphate + Cis-hexadec-9-enoyl-[acyl-carrier protein] (n-C16:1) → 1-hexadec-9-enoyl-sn-glycerol 3-phosphate + Acyl carrier protein | cytosol | 2.3.1.15 | - | -
1-hexadec-7-enoyl-sn-glycerol 3-phosphate O-acyltransferase (n-C16:1) | 1-hexadec-9-enoyl-sn-glycerol 3-phosphate + Cis-hexadec-9-enoyl-[acyl-carrier protein] (n-C16:1) → Acyl carrier protein + 1,2-dihexadec-9-enoyl-sn-glycerol 3-phosphate | cytosol | 2.3.1.51 | WP_074009785.1 or WP_084765588.1 | -
Glycerol-3-phosphate acyltransferase (C18:0) | Glycerol 3-phosphate + Octadecanoyl-ACP (n-C18:0ACP) → 1-octadecanoyl-sn-glycerol 3-phosphate + Acyl carrier protein | cytosol | 2.3.1.15 | - | -
1-octadecanoyl-sn-glycerol 3-phosphate O-acyltransferase (n-C18:0) | 1-octadecanoyl-sn-glycerol 3-phosphate + Octadecanoyl-ACP (n-C18:0ACP) → Acyl carrier protein + 1,2-dioctadecanoyl-sn-glycerol 3-phosphate | cytosol | 2.3.1.51 | WP_074009785.1 or WP_084765588.1 | -
CDP-diacylglycerol synthetase (n-C18:0) | CTP + H+ + 1,2-dioctadecanoyl-sn-glycerol 3-phosphate → CDP-1,2-dioctadecanoylglycerol + Diphosphate | cytosol | 2.7.7.41 | NXF97_RS01625 or WP_074009246.1 | -
Phosphatidylglycerol synthase (n-C18:0) | CDP-1,2-dioctadecanoylglycerol + Glycerol 3-phosphate → CMP + H+ + Phosphatidylglycerophosphate (dioctadecanoyl, n-C18:0) | cytosol | 2.7.8.5 | WP_074009888.1 | -
Phosphatidylglycerol phosphate phosphatase (n-C18:0) | H2O + Phosphatidylglycerophosphate (dioctadecanoyl, n-C18:0) → Phosphatidylglycerol (dioctadecanoyl, n-C18:0) + Phosphate | cytosol | 3.1.3.27 | WP_074010108.1 | -
Phosphatidylserine syntase (n-C18:0) | CDP-1,2-dioctadecanoylglycerol + L-Serine → CMP + H+ + Phosphatidylserine (dioctadecanoyl, n-C18:0) | cytosol | 2.7.8.8 | WP_074008968.1 | -
Phosphatidylserine decarboxylase (n-C18:0) | H+ + Phosphatidylserine (dioctadecanoyl, n-C18:0) → CO2 + Phosphatidylethanolamine (dioctadecanoyl, n-C18:0) | cytosol | 4.1.1.65 | NXF97_RS10205 | -
Glycerol-3-phosphate acyltransferase (C18:1) | Glycerol 3-phosphate + Cis-octadec-11-enoyl-[acyl-carrier protein] (n-C18:1) → 1-octadec-11-enoyl-sn-glycerol 3-phosphate + Acyl carrier protein | cytosol | 2.3.1.15 | - | -
1-octadec-7-enoyl-sn-glycerol 3-phosphate O-acyltransferase (n-C18:1) | 1-octadec-11-enoyl-sn-glycerol 3-phosphate + Cis-octadec-11-enoyl-[acyl-carrier protein] (n-C18:1) → Acyl carrier protein + 1,2-dioctadec-11-enoyl-sn-glycerol 3-phosphate | cytosol | 2.3.1.51 | WP_074009785.1 or WP_084765588.1 | -
CDP-diacylglycerol synthetase (n-C18:1) | CTP + H+ + 1,2-dioctadec-11-enoyl-sn-glycerol 3-phosphate → CDP-1,2-dioctadec-11-enoylglycerol + Diphosphate | cytosol | 2.7.7.41 | NXF97_RS01625 or WP_074009246.1 | -
Phosphatidylglycerol synthase (n-C18:1) | CDP-1,2-dioctadec-11-enoylglycerol + Glycerol 3-phosphate → CMP + H+ + Phosphatidylglycerophosphate (dioctadec-11-enoyl, n-C18:1) | cytosol | 2.7.8.5 | WP_074009888.1 | -
Phosphatidylglycerol phosphate phosphatase (n-C18:1) | H2O + Phosphatidylglycerophosphate (dioctadec-11-enoyl, n-C18:1) → Phosphatidylglycerol (dioctadec-11-enoyl, n-C18:1) + Phosphate | cytosol | 3.1.3.27 | WP_074010108.1 | -
Phosphatidylserine syntase (n-C18:1) | CDP-1,2-dioctadec-11-enoylglycerol + L-Serine → CMP + H+ + Phosphatidylserine (dioctadec-11-enoyl, n-C18:1) | cytosol | 2.7.8.8 | WP_074008968.1 | -
Phosphatidylserine decarboxylase (n-C18:1) | H+ + Phosphatidylserine (dioctadec-11-enoyl, n-C18:1) → CO2 + Phosphatidylethanolamine (dioctadec-11-enoyl, n-C18:1) | cytosol | 4.1.1.65 | NXF97_RS10205 | -
Lysophospholipase L2 (2-acylglycerophosphotidate, n-C14:0) | 2-tetradecanoyl-sn-glycerol 3-phosphate + H2O → Glycerol 3-phosphate + 2 H+ + Tetradecanoate (n-C14:0) | cytosol | 3.1.1.5 | - | -
2-acyl-glycerophospho-ethanolamine acyltransferase (n-C14:0) | 2-Acyl-sn-glycero-3-phosphoethanolamine (n-C14:0) + ATP + Tetradecanoate (n-C14:0) → AMP + Phosphatidylethanolamine (ditetradecanoyl, n-C14:0) + Diphosphate | cytosol | - | WP_084765749.1 | -
2-acyl-glycerophospho-glycerol acyltransferase (n-C14:0) | 2-Acyl-sn-glycero-3-phosphoglycerol (n-C14:0) + ATP + Tetradecanoate (n-C14:0) → AMP + Phosphatidylglycerol (ditetradecanoyl, n-C14:0) + Diphosphate | cytosol | - | WP_084765749.1 | -
Lysophospholipase L2 (2-acylglycerophosphotidate, n-C14:1) | 2-tetradec-7-enoyl-sn-glycerol 3-phosphate + H2O → Glycerol 3-phosphate + 2 H+ + Tetradecenoate (n-C14:1) | cytosol | 3.1.1.5 | - | -
2-acyl-glycerophospho-ethanolamine acyltransferase (n-C14:1) | 2-Acyl-sn-glycero-3-phosphoethanolamine (n-C14:1) + ATP + Tetradecenoate (n-C14:1) → AMP + Phosphatidylethanolamine (ditetradec-7-enoyl, n-C14:1) + Diphosphate | cytosol | - | WP_084765749.1 | -
2-acyl-glycerophospho-glycerol acyltransferase (n-C14:1) | 2-Acyl-sn-glycero-3-phosphoglycerol (n-C14:1) + ATP + Tetradecenoate (n-C14:1) → AMP + Phosphatidylglycerol (ditetradec-7-enoyl, n-C14:1) + Diphosphate | cytosol | - | WP_084765749.1 | -
Lysophospholipase L2 (2-acylglycerophosphotidate, n-C16:0) | 2-hexadecanoyl-sn-glycerol 3-phosphate + H2O → Glycerol 3-phosphate + 2 H+ + Hexadecanoate (n-C16:0) | cytosol | 3.1.1.5 | - | -
2-acyl-glycerophospho-ethanolamine acyltransferase (n-C16:0) | 2-Acyl-sn-glycero-3-phosphoethanolamine (n-C16:0) + ATP + Hexadecanoate (n-C16:0) → AMP + Phosphatidylethanolamine (dihexadecanoyl, n-C16:0) + Diphosphate | cytosol | 2.3.1.40 | WP_084765749.1 | -
2-acyl-glycerophospho-glycerol acyltransferase (n-C16:0) | 2-Acyl-sn-glycero-3-phosphoglycerol (n-C16:0) + ATP + Hexadecanoate (n-C16:0) → AMP + Phosphatidylglycerol (dihexadecanoyl, n-C16:0) + Diphosphate | cytosol | - | WP_084765749.1 | -
Lysophospholipase L2 (2-acylglycerophosphotidate, n-C16:1) | 2-hexadec-9-enoyl-sn-glycerol 3-phosphate + H2O → Glycerol 3-phosphate + 2 H+ + Hexadecenoate (n-C16:1) | cytosol | - | - | -
2-acyl-glycerophospho-ethanolamine acyltransferase (n-C16:1) | 2-Acyl-sn-glycero-3-phosphoethanolamine (n-C16:1) + ATP + Hexadecenoate (n-C16:1) → AMP + Phosphatidylethanolamine (dihexadec-9enoyl, n-C16:1) + Diphosphate | cytosol | - | WP_084765749.1 | -
2-acyl-glycerophospho-glycerol acyltransferase (n-C16:1) | 2-Acyl-sn-glycero-3-phosphoglycerol (n-C16:1) + ATP + Hexadecenoate (n-C16:1) → AMP + Phosphatidylglycerol (dihexadec-9-enoyl, n-C16:1) + Diphosphate | cytosol | - | WP_084765749.1 | -
Lysophospholipase L2 (2-acylglycerophosphotidate, n-C18:0) | 2-octadecanoyl-sn-glycerol 3-phosphate + H2O → Glycerol 3-phosphate + 2 H+ + Octadecanoate (n-C18:0) | cytosol | 3.1.1.5 | - | -
2-acyl-glycerophospho-ethanolamine acyltransferase (n-C18:0) | 2-Acyl-sn-glycero-3-phosphoethanolamine (n-C18:0) + ATP + Octadecanoate (n-C18:0) → AMP + Phosphatidylethanolamine (dioctadecanoyl, n-C18:0) + Diphosphate | cytosol | 2.3.1.40 | WP_084765749.1 | -
2-acyl-glycerophospho-glycerol acyltransferase (n-C18:0) | 2-Acyl-sn-glycero-3-phosphoglycerol (n-C18:0) + ATP + Octadecanoate (n-C18:0) → AMP + Phosphatidylglycerol (dioctadecanoyl, n-C18:0) + Diphosphate | cytosol | - | WP_084765749.1 | -
Lysophospholipase L2 (2-acylglycerophosphotidate, n-C18:1) | 2-octadec-11-enoyl-sn-glycerol 3-phosphate + H2O → Glycerol 3-phosphate + 2 H+ + Octadecenoate (n-C18:1) | cytosol | - | - | -
2-acyl-glycerophospho-ethanolamine acyltransferase (n-C18:1) | 2-Acyl-sn-glycero-3-phosphoethanolamine (n-C18:1) + ATP + Octadecenoate (n-C18:1) → AMP + Phosphatidylethanolamine (dioctadec-11-enoyl, n-C18:1) + Diphosphate | cytosol | - | WP_084765749.1 | -
2-acyl-glycerophospho-glycerol acyltransferase (n-C18:1) | 2-Acyl-sn-glycero-3-phosphoglycerol (n-C18:1) + ATP + Octadecenoate (n-C18:1) → AMP + Phosphatidylglycerol (dioctadec-11-enoyl, n-C18:1) + Diphosphate | cytosol | - | WP_084765749.1 | -
Lysophospholipase L2 (2-acylglycerophosphoethanolamine, n-C12:0) | 2-Acyl-sn-glycero-3-phosphoethanolamine (n-C12:0) + H2O → Dodecanoate (n-C12:0) + Sn-Glycero-3-phosphoethanolamine + H+ | cytosol | - | - | -
Glycerophosphodiester phosphodiesterase (Glycerophosphoethanolamine) | Sn-Glycero-3-phosphoethanolamine + H2O → Ethanolamine + Glycerol 3-phosphate + H+ | cytosol | 3.1.4.46 | WP_074009148.1 | -
Lysophospholipase L2 (2-acylglycerophosphoethanolamine, n-C14:0) | 2-Acyl-sn-glycero-3-phosphoethanolamine (n-C14:0) + H2O → Sn-Glycero-3-phosphoethanolamine + H+ + Tetradecanoate (n-C14:0) | cytosol | - | - | -
Lysophospholipase L2 (2-acylglycerophosphoethanolamine, n-C14:1) | 2-Acyl-sn-glycero-3-phosphoethanolamine (n-C14:1) + H2O → Sn-Glycero-3-phosphoethanolamine + H+ + Tetradecenoate (n-C14:1) | cytosol | - | - | -
Lysophospholipase L2 (2-acylglycerophosphoethanolamine, n-C16:0) | 2-Acyl-sn-glycero-3-phosphoethanolamine (n-C16:0) + H2O → Sn-Glycero-3-phosphoethanolamine + H+ + Hexadecanoate (n-C16:0) | cytosol | 3.1.1.5 | - | -
Lysophospholipase L2 (2-acylglycerophosphoethanolamine, n-C18:0) | 2-Acyl-sn-glycero-3-phosphoethanolamine (n-C18:0) + H2O → Sn-Glycero-3-phosphoethanolamine + H+ + Octadecanoate (n-C18:0) | cytosol | 3.1.1.5 | - | -
Lysophospholipase L2 (2-acylglycerophosphoethanolamine, n-C18:1) | 2-Acyl-sn-glycero-3-phosphoethanolamine (n-C18:1) + H2O → Sn-Glycero-3-phosphoethanolamine + H+ + Octadecenoate (n-C18:1) | cytosol | - | - | -
Lysophospholipase L2 (2-acylglycerophosphoglycerol, n-C16:1) | 2-Acyl-sn-glycero-3-phosphoglycerol (n-C16:1) + H2O → Glycerophosphoglycerol + H+ + Hexadecenoate (n-C16:1) | cytosol | - | - | -
Glycerophosphodiester phosphodiesterase (Glycerophosphoglycerol) | Glycerophosphoglycerol + H2O → Glycerol + Glycerol 3-phosphate + H+ | cytosol | 3.1.4.46 | WP_074009148.1 | -
Phosphatidylglycerol phosphate phosphatase (periplasm, n-C14:0) | H2O + Phosphatidylglycerophosphate (didodecanoyl, n-C12:0) → Phosphatidylglycerol (didodecanoyl, n-C12:0) + Phosphate | periplasm | 3.1.3.27 | WP_074010108.1 | -
Cardiolipin synthase (periplasmic, n-C12:0) | 2 Phosphatidylglycerol (didodecanoyl, n-C12:0) ⇌ Cardiolipin (tetradodecanoyl, n-C12:0) + Glycerol | periplasm | - | WP_074009609.1 | -
Cardiolipin hydrolase (periplasm, n-C12:0) | Cardiolipin (tetradodecanoyl, n-C12:0) + H2O → H+ + 1,2-didodecanoyl-sn-glycerol 3-phosphate + Phosphatidylglycerol (didodecanoyl, n-C12:0) | periplasm | - | - | -
Phosphatidate phosphatase (periplasmic, n-C12:0) | H2O + 1,2-didodecanoyl-sn-glycerol 3-phosphate → 1,2-Diacyl-sn-glycerol (didodecanoyl, n-C12:0) + Phosphate | periplasm | - | - | -
Phospholipase A1 (phosphatidate, n-C12:0) (periplasm) | H2O + 1,2-didodecanoyl-sn-glycerol 3-phosphate → 2-dodecanoyl-sn-glycerol 3-phosphate + Dodecanoate (n-C12:0) | periplasm | 3.1.1.32 | - | -
Phospholipase A1 (phosphatidylglycerol, n-C12:0) (periplasm) | H2O + Phosphatidylglycerol (didodecanoyl, n-C12:0) → 2-Acyl-sn-glycero-3-phosphoglycerol (n-C12:0) + Dodecanoate (n-C12:0) + H+ | periplasm | - | - | -
Phospholipase A2 (phosphatidylglycerol, n-C12:0) (periplasm) | H2O + Phosphatidylglycerol (didodecanoyl, n-C12:0) → 1-Acyl-sn-glycero-3-phosphoglycerol (n-C12:0) + Dodecanoate (n-C12:0) + H+ | periplasm | - | - | -
Lysophospholipase L1 (2-acylglycerophosphoglycerol, n-C12:0) (periplasm) | 1-Acyl-sn-glycero-3-phosphoglycerol (n-C12:0) + H2O → Dodecanoate (n-C12:0) + Glycerophosphoglycerol + H+ | periplasm | - | - | -
Cardiolipin synthase (periplasmic, n-C14:0) | 2 Phosphatidylglycerol (ditetradecanoyl, n-C14:0) ⇌ Cardiolipin (tetratetradecanoyl, n-C14:0) + Glycerol | periplasm | - | WP_074009609.1 | -
Cardiolipin hydrolase (periplasm, n-C14:0) | Cardiolipin (tetratetradecanoyl, n-C14:0) + H2O → H+ + 1,2-ditetradecanoyl-sn-glycerol 3-phosphate + Phosphatidylglycerol (ditetradecanoyl, n-C14:0) | periplasm | - | - | -
Phospholipase A1 (phosphatidate, n-C14:0) (periplasm) | H2O + 1,2-ditetradecanoyl-sn-glycerol 3-phosphate → 2-tetradecanoyl-sn-glycerol 3-phosphate + Tetradecanoate (n-C14:0) | periplasm | 3.1.1.32 | - | -
Phospholipase A1 (phosphatidylglycerol, n-C14:0) (periplasm) | H2O + Phosphatidylglycerol (ditetradecanoyl, n-C14:0) → 2-Acyl-sn-glycero-3-phosphoglycerol (n-C14:0) + H+ + Tetradecanoate (n-C14:0) | periplasm | - | - | -
Phospholipase A2 (phosphatidylglycerol, n-C14:0) (periplasm) | H2O + Phosphatidylglycerol (ditetradecanoyl, n-C14:0) → 1-Acyl-sn-glycero-3-phosphoglycerol (n-C14:0) + H+ + Tetradecanoate (n-C14:0) | periplasm | - | - | -
Lysophospholipase L1 (2-acylglycerophosphoglycerol, n-C14:0) (periplasm) | 1-Acyl-sn-glycero-3-phosphoglycerol (n-C14:0) + H2O → Glycerophosphoglycerol + H+ + Tetradecanoate (n-C14:0) | periplasm | - | - | -
Cardiolipin synthase (periplasmic, n-C14:1) | 2 Phosphatidylglycerol (ditetradec-7-enoyl, n-C14:1) ⇌ Cardiolipin (tetratetradec-7-enoyl, n-C14:1) + Glycerol | periplasm | - | WP_074009609.1 | -
Cardiolipin hydrolase (periplasm, n-C14:1) | Cardiolipin (tetratetradec-7-enoyl, n-C14:1) + H2O → H+ + 1,2-ditetradec-7-enoyl-sn-glycerol 3-phosphate + Phosphatidylglycerol (ditetradec-7-enoyl, n-C14:1) | periplasm | - | - | -
Phosphatidate phosphatase (periplasmic, n-C14:1) | H2O + 1,2-ditetradec-7-enoyl-sn-glycerol 3-phosphate → 1,2-Diacyl-sn-glycerol (ditetradec-7-enoyl, n-C14:1) + Phosphate | periplasm | - | - | -
Phospholipase A1 (phosphatidate, n-C14:1) (periplasm) | H2O + 1,2-ditetradec-7-enoyl-sn-glycerol 3-phosphate → 2-tetradec-7-enoyl-sn-glycerol 3-phosphate + Tetradecenoate (n-C14:1) | periplasm | 3.1.1.32 | - | -
Phospholipase A1 (phosphatidylglycerol, n-C14:1) (periplasm) | H2O + Phosphatidylglycerol (ditetradec-7-enoyl, n-C14:1) → 2-Acyl-sn-glycero-3-phosphoglycerol (n-C14:1) + H+ + Tetradecenoate (n-C14:1) | periplasm | - | - | -
Cardiolipin synthase (periplasmic, n-C16:0) | 2 Phosphatidylglycerol (dihexadecanoyl, n-C16:0) ⇌ Cardiolipin (tetrahexadecanoyl, n-C16:0) + Glycerol | periplasm | - | WP_074009609.1 | -
Cardiolipin hydrolase (periplasm, n-C16:0) | Cardiolipin (tetrahexadecanoyl, n-C16:0) + H2O → H+ + 1,2-dihexadecanoyl-sn-glycerol 3-phosphate + Phosphatidylglycerol (dihexadecanoyl, n-C16:0) | periplasm | - | - | -
Phospholipase A1 (phosphatidate, n-C16:0) (periplasm) | H2O + 1,2-dihexadecanoyl-sn-glycerol 3-phosphate → 2-hexadecanoyl-sn-glycerol 3-phosphate + Hexadecanoate (n-C16:0) | periplasm | 3.1.1.32 | - | -
Phospholipase A1 (phosphatidylglycerol, n-C16:0) (periplasm) | H2O + Phosphatidylglycerol (dihexadecanoyl, n-C16:0) → 2-Acyl-sn-glycero-3-phosphoglycerol (n-C16:0) + H+ + Hexadecanoate (n-C16:0) | periplasm | - | - | -
Phospholipase A2 (phosphatidylglycerol, n-C16:0) (periplasm) | H2O + Phosphatidylglycerol (dihexadecanoyl, n-C16:0) → 1-Acyl-sn-glycero-3-phosphoglycerol (n-C16:0) + H+ + Hexadecanoate (n-C16:0) | periplasm | - | - | -
Lysophospholipase L1 (2-acylglycerophosphoglycerol, n-C16:0) (periplasm) | 1-Acyl-sn-glycero-3-phosphoglycerol (n-C16:0) + H2O → Glycerophosphoglycerol + H+ + Hexadecanoate (n-C16:0) | periplasm | - | - | -
Cardiolipin synthase (periplasmic, n-C16:1) | 2 Phosphatidylglycerol (dihexadec-9-enoyl, n-C16:1) ⇌ Cardiolipin (tetrahexadec-9-enoyl, n-C16:1) + Glycerol | periplasm | - | WP_074009609.1 | -
Cardiolipin hydrolase (periplasm, n-C16:1) | Cardiolipin (tetrahexadec-9-enoyl, n-C16:1) + H2O → H+ + 1,2-dihexadec-9-enoyl-sn-glycerol 3-phosphate + Phosphatidylglycerol (dihexadec-9-enoyl, n-C16:1) | periplasm | - | - | -
Phosphatidate phosphatase (periplasmic, n-C16:1) | H2O + 1,2-dihexadec-9-enoyl-sn-glycerol 3-phosphate → 1,2-Diacyl-sn-glycerol (dihexadec-9-enoyl, n-C16:1) + Phosphate | periplasm | - | - | -
Phospholipase A1 (phosphatidate, n-C16:1) (periplasm) | H2O + 1,2-dihexadec-9-enoyl-sn-glycerol 3-phosphate → 2-hexadec-9-enoyl-sn-glycerol 3-phosphate + Hexadecenoate (n-C16:1) | periplasm | - | - | -
Phospholipase A1 (phosphatidylglycerol, n-C16:1) (periplasm) | H2O + Phosphatidylglycerol (dihexadec-9-enoyl, n-C16:1) → 2-Acyl-sn-glycero-3-phosphoglycerol (n-C16:1) + H+ + Hexadecenoate (n-C16:1) | periplasm | - | - | -
Cardiolipin synthase (periplasmic, n-C18:0) | 2 Phosphatidylglycerol (dioctadecanoyl, n-C18:0) ⇌ Cardiolipin (tetraoctadecanoyl, n-C18:0) + Glycerol | periplasm | - | WP_074009609.1 | -
Cardiolipin hydrolase (periplasm, n-C18:0) | Cardiolipin (tetraoctadecanoyl, n-C18:0) + H2O → H+ + 1,2-dioctadecanoyl-sn-glycerol 3-phosphate + Phosphatidylglycerol (dioctadecanoyl, n-C18:0) | periplasm | - | - | -
Phospholipase A1 (phosphatidate, n-C18:0) (periplasm) | H2O + 1,2-dioctadecanoyl-sn-glycerol 3-phosphate → 2-octadecanoyl-sn-glycerol 3-phosphate + Octadecanoate (n-C18:0) | periplasm | 3.1.1.32 | - | -
Phospholipase A1 (phosphatidylglycerol, n-C18:0) (periplasm) | H2O + Phosphatidylglycerol (dioctadecanoyl, n-C18:0) → 2-Acyl-sn-glycero-3-phosphoglycerol (n-C18:0) + H+ + Octadecanoate (n-C18:0) | periplasm | - | - | -
Phospholipase A2 (phosphatidylglycerol, n-C18:0) (periplasm) | H2O + Phosphatidylglycerol (dioctadecanoyl, n-C18:0) → 1-Acyl-sn-glycero-3-phosphoglycerol (n-C18:0) + H+ + Octadecanoate (n-C18:0) | periplasm | - | - | -
Lysophospholipase L1 (2-acylglycerophosphoglycerol, n-C18:0) (periplasm) | 1-Acyl-sn-glycero-3-phosphoglycerol (n-C18:0) + H2O → Glycerophosphoglycerol + H+ + Octadecanoate (n-C18:0) | periplasm | - | - | -
Cardiolipin synthase (periplasmic, n-C18:1) | 2 Phosphatidylglycerol (dioctadec-11-enoyl, n-C18:1) ⇌ Cardiolipin (tetraoctadec-11-enoyl, n-C18:1) + Glycerol | periplasm | - | WP_074009609.1 | -
Cardiolipin hydrolase (periplasm, n-C18:1) | Cardiolipin (tetraoctadec-11-enoyl, n-C18:1) + H2O → H+ + 1,2-dioctadec-11-enoyl-sn-glycerol 3-phosphate + Phosphatidylglycerol (dioctadec-11-enoyl, n-C18:1) | periplasm | - | - | -
Phospholipase A1 (phosphatidate, n-C18:1) (periplasm) | H2O + 1,2-dioctadec-11-enoyl-sn-glycerol 3-phosphate → 2-octadec-11-enoyl-sn-glycerol 3-phosphate + Octadecenoate (n-C18:1) | periplasm | - | - | -
Phospholipase A1 (phosphatidylglycerol, n-C18:1) (periplasm) | H2O + Phosphatidylglycerol (dioctadec-11-enoyl, n-C18:1) → 2-Acyl-sn-glycero-3-phosphoglycerol (n-C18:1) + H+ + Octadecenoate (n-C18:1) | periplasm | - | - | -
Phospholipase A2 (phosphatidylglycerol, n-C18:1) (periplasm) | H2O + Phosphatidylglycerol (dioctadec-11-enoyl, n-C18:1) → 1-Acyl-sn-glycero-3-phosphoglycerol (n-C18:1) + H+ + Octadecenoate (n-C18:1) | periplasm | - | - | -
Lysophospholipase L1 (2-acylglycerophosphoglycerol, n-C18:1) (periplasm) | 1-Acyl-sn-glycero-3-phosphoglycerol (n-C18:1) + H2O → Glycerophosphoglycerol + H+ + Octadecenoate (n-C18:1) | periplasm | - | - | -
Phosphatidylglycerol phosphate phosphatase (periplasm, n-C14:0) | H2O + Phosphatidylglycerophosphate (ditetradecanoyl, n-C14:0) → Phosphatidylglycerol (ditetradecanoyl, n-C14:0) + Phosphate | periplasm | - | WP_074010108.1 | -
Phosphatidylglycerol phosphate phosphatase (periplasm, n-C14:1) | H2O + Phosphatidylglycerophosphate (ditetradec-7-enoyl, n-C14:1) → Phosphatidylglycerol (ditetradec-7-enoyl, n-C14:1) + Phosphate | periplasm | - | WP_074010108.1 | -
Phosphatidylglycerol phosphate phosphatase (periplasm, n-C16:0) | H2O + Phosphatidylglycerophosphate (dihexadecanoyl, n-C16:0) → Phosphatidylglycerol (dihexadecanoyl, n-C16:0) + Phosphate | periplasm | 3.1.3.27 | WP_074010108.1 | -
Phosphatidylglycerol phosphate phosphatase (periplasm, n-C16:1) | H2O + Phosphatidylglycerophosphate (dihexadec-9-enoyl, n-C16:1) → Phosphatidylglycerol (dihexadec-9-enoyl, n-C16:1) + Phosphate | periplasm | 3.1.3.27 | WP_074010108.1 | -
Phosphatidylglycerol phosphate phosphatase (periplasm, n-C18:0) | H2O + Phosphatidylglycerophosphate (dioctadecanoyl, n-C18:0) → Phosphatidylglycerol (dioctadecanoyl, n-C18:0) + Phosphate | periplasm | 3.1.3.27 | WP_074010108.1 | -
Phosphatidylglycerol phosphate phosphatase (periplasm, n-C18:1) | H2O + Phosphatidylglycerophosphate (dioctadec-11-enoyl, n-C18:1) → Phosphatidylglycerol (dioctadec-11-enoyl, n-C18:1) + Phosphate | periplasm | 3.1.3.27 | WP_074010108.1 | -
Phospholipase A1 (phosphatidylethanolamine, n-C12:0) (periplasm) | H2O + Phosphatidylethanolamine (didodecanoyl, n-C12:0) → 2-Acyl-sn-glycero-3-phosphoethanolamine (n-C12:0) + Dodecanoate (n-C12:0) + H+ | periplasm | - | - | -
Phospholipase A1 (phosphatidylethanolamine, n-C14:0) (periplasm) | H2O + Phosphatidylethanolamine (ditetradecanoyl, n-C14:0) → 2-Acyl-sn-glycero-3-phosphoethanolamine (n-C14:0) + H+ + Tetradecanoate (n-C14:0) | periplasm | - | - | -
Phospholipase A1 (phosphatidylethanolamine, n-C14:1) (periplasm) | H2O + Phosphatidylethanolamine (ditetradec-7-enoyl, n-C14:1) → 2-Acyl-sn-glycero-3-phosphoethanolamine (n-C14:1) + H+ + Tetradecenoate (n-C14:1) | periplasm | - | - | -
Phospholipase A1 (phosphatidylethanolamine, n-C16:0) (periplasm) | H2O + Phosphatidylethanolamine (dihexadecanoyl, n-C16:0) → 2-Acyl-sn-glycero-3-phosphoethanolamine (n-C16:0) + H+ + Hexadecanoate (n-C16:0) | periplasm | 3.1.1.32 | - | -
Phospholipase A1 (phosphatidylethanolamine, n-C16:1) (periplasm) | H2O + Phosphatidylethanolamine (dihexadec-9enoyl, n-C16:1) → 2-Acyl-sn-glycero-3-phosphoethanolamine (n-C16:1) + H+ + Hexadecenoate (n-C16:1) | periplasm | - | - | -
Phospholipase A1 (phosphatidylethanolamine, n-C18:0) (periplasm) | H2O + Phosphatidylethanolamine (dioctadecanoyl, n-C18:0) → 2-Acyl-sn-glycero-3-phosphoethanolamine (n-C18:0) + H+ + Octadecanoate (n-C18:0) | periplasm | 3.1.1.32 | - | -
Phospholipase A1 (phosphatidylethanolamine, n-C18:1) (periplasm) | H2O + Phosphatidylethanolamine (dioctadec-11-enoyl, n-C18:1) → 2-Acyl-sn-glycero-3-phosphoethanolamine (n-C18:1) + H+ + Octadecenoate (n-C18:1) | periplasm | - | - | -
Sulfite reductase | 5 H+ + 3 NADH + Sulfite → 3 H2O + Hydrogen sulfide + 3 NAD+ | cytosol | - | - | -

Genes: WP_084765749.1, WP_074009785.1, WP_084765588.1, WP_074009609.1, WP_074009772.1, NXF97_RS01625, WP_074009246.1, WP_074009148.1, WP_074010108.1, WP_074009888.1, NXF97_RS10205, WP_074008968.1

Subsystem: Glycerophospholipid metabolism